Organism: Brassica oleracea
Source: MapMan bin assignment (PLAZA 5.0)

Genes assigned to this bin (5):
BolC1t00627H, BolC1t05569H, BolC3t16535H, BolC3t19190H, BolC5t34677H

MapMan bin: Vesicle trafficking > ER export trafficking > Coat protein II (COPII) coatomer machinery > coat protein complex > Sec23/24 cargo adaptor subcomplex > component Sec24
Identifier: 22.1.1.1.3.2
Parent bin: Vesicle trafficking > ER export trafficking > Coat protein II (COPII) coatomer machinery > coat protein complex > Sec23/24 cargo adaptor subcomplex
